# Tryptophan metabolism - Rickettsia prowazekii Dachau
KEGG pathway rpz00380
Organism: Rickettsia prowazekii Dachau (Prokaryotes > Bacteria > Alphaproteobacteria > Rickettsia)
Derived from the reference map by orthology, which does not show that the pathway is active here.
Class: Metabolism > Amino acid metabolism

Reactions
- 2-Oxoadipate => Glutaryl-CoA. 2-Oxoadipate + CoA + NAD+ <=> Glutaryl-CoA + CO2 + NADH + H+ (R01933, EC 1.2.1.-). Catalysed by dihydrolipoyl dehydrogenase: MA3_02260, MA3_03940; 2-oxoglutarate dehydrogenase E2 component (dihydrolipoamide succinyltransferase): MA3_00875.
- Crotonoyl-CoA => (S)-3-Hydroxybutanoyl-CoA. (S)-3-Hydroxybutanoyl-CoA <=> Crotonoyl-CoA + H2O (R03026, EC 4.2.1.17). Catalysed by 3-hydroxyacyl-CoA dehydrogenase / enoyl-CoA hydratase / 3-hydroxybutyryl-CoA epimerase: MA3_02710.
- (S)-3-Hydroxybutanoyl-CoA => Acetoacetyl-CoA. (S)-3-Hydroxybutanoyl-CoA + NAD+ <=> Acetoacetyl-CoA + NADH + H+ (R01975, EC 1.1.1.35). Catalysed by 3-hydroxyacyl-CoA dehydrogenase / enoyl-CoA hydratase / 3-hydroxybutyryl-CoA epimerase: MA3_02710.
- Acetoacetyl-CoA => Acetyl-CoA. 2 Acetyl-CoA <=> CoA + Acetoacetyl-CoA (R00238, EC 2.3.1.9). Catalysed by acetyl-CoA C-acetyltransferase: MA3_03605.

Compounds on the reference map, across all species
Acetyl-CoA; L-Tryptophan; Anthranilate; 2-Oxoadipate; L-Kynurenine; Indolepyruvate; Acetoacetyl-CoA; Tryptamine; Indole; Glutaryl-CoA; 3-Hydroxyanthranilate; Indole-3-acetaldehyde; 5-Hydroxy-L-tryptophan; Serotonin; Crotonoyl-CoA; Indole-3-acetate; Indole-3-ethanol; N-Acetylserotonin; 7,8-Dihydroxykynurenate; (S)-3-Hydroxybutanoyl-CoA; 7,8-Dihydro-7,8-dihydroxykynurenate; 4-(2-Aminophenyl)-2,4-dioxobutanoate; Melatonin; 4-Hydroxy-2-quinolinecarboxylic acid; 2-Aminophenol; 2-Aminophenoxazin-3-one; N-Acetylisatin; 2-Aminomuconate; N-Acetylindoxyl; Xanthurenic acid; (Indol-3-yl)acetamide; L-Formylkynurenine; 2,3-Dihydroxyindole; Indole-3-acetaldehyde oxime; 3-Indoleacetonitrile; 3-Hydroxy-L-kynurenine; (Indol-3-yl)glycolaldehyde; gamma-Oxalocrotonate; 2-Formylaminobenzaldehyde; Quinolinate; 2-Aminomuconate semialdehyde; 2-Amino-3-carboxymuconate semialdehyde; 5-Hydroxyindoleacetaldehyde; 5-Hydroxyindoleacetate; 3-Hydroxykynurenamine; 4,8-Dihydroxyquinoline; 5-Hydroxykynurenamine; 4,6-Dihydroxyquinoline; Cinnavalininate; 5-(3'-Carboxy-3'-oxopropenyl)-4,6-dihydroxypicolinate; Formyl-N-acetyl-5-methoxykynurenamine; 6-Hydroxymelatonin; 3-Methylindolepyruvate; 4-(2-Amino-3-hydroxyphenyl)-2,4-dioxobutanoate; 5-Hydroxyindolepyruvate; Formyl-5-hydroxykynurenamine; 5-Hydroxy-N-formylkynurenine; 5-Hydroxykynurenine; 4-(2-Amino-5-hydroxyphenyl)-2,4-dioxobutanoate; Formylanthranilate; 5-(2'-Formylethyl)-4,6-dihydroxypicolinate; 5-(2'-Carboxyethyl)-4,6-dihydroxypicolinate; 5-(3'-Carboxy-3'-oxopropyl)-4,6-dihydroxypicolinate; Indoxyl; 5-Methoxytryptamine; 5-Methoxyindoleacetate; 6-Hydroxykynurenate; 8-Methoxykynurenate; 3-Methoxyanthranilate; 5-Hydroxyindoleacetylglycine; 3-Methyldioxyindole; 2-Formaminobenzoylacetate; Glucobrassicin; N-Methylserotonin; N-Methyltryptamine; Skatole; Picolinic acid; Indolylmethylthiohydroximate; Indolylmethyl-desulfoglucosinolate; S-(Indolylmethylthiohydroximoyl)-L-cysteine; N-Hydroxyl-tryptamine; (R)-(Indol-3-yl)lactate; 2-Oxoindole-3-acetate; Didemethylasterriquinone D

Related pathways
- Glycolysis / Gluconeogenesis; Benzoate degradation; Phenylalanine, tyrosine and tryptophan biosynthesis; Nicotinate and nicotinamide metabolism
